EMBL GEMs Lysobacter concretionis Ko07 DSM 16239: Nucleotide Salvage Pathway
Organism: Lysobacter concretionis Ko07 DSM 16239
78 reactions and 46 genes.
The model file names no subsystems; reactions are grouped by the subsystem or pathway that their identifiers have in BiGG, VMH, KEGG or MetaCyc, so a group may be only a fragment of its pathway.

- AMP + ATP ⇌ 2 ADP in the cytosol. Adenylate kinase (EC 2.7.4.3), encoded by WP_036195733.1.
- AMP + GTP ⇌ ADP + GDP in the cytosol. Adentylate kinase (GTP) (EC 2.7.4.4), encoded by WP_036195733.1.
- ATP → CAMP + Diphosphate in the cytosol. Adenylate cyclase (EC 4.6.1.1), no gene assigned.
- CAMP + H2O → AMP + H+ in the cytosol. 3',5'-cyclic-nucleotide phosphodiesterase (EC 3.1.4.53), encoded by WP_036194612.1 or WP_036194616.1.
- 2 ATP + H+ → P1,P4-Bis(5'-adenosyl) tetraphosphate + Diphosphate in the cytosol. Ap4A synthetase (EC 2.7.7), encoded by WP_084105484.1.
- P1,P4-Bis(5'-adenosyl) tetraphosphate + H2O → 2 ADP + 2 H+ in the cytosol. Ap4A hydrolase (EC 3.6.1.41), encoded by WP_036195958.1.
- ATP + H+ + H2O → ITP + Ammonium in the cytosol. ATP amine hydrolysis (spontaneous) (EC 3.5.4.18), spontaneous (no gene).
- AMP + ITP ⇌ ADP + IDP in the cytosol. Adentylate kinase (ITP), encoded by WP_036195733.1.
- H2O + ITP → H+ + IDP + Phosphate in the cytosol. Nucleoside-triphosphatase (ITP) (EC 3.6.1.5), encoded by WP_084105713.1.
- H2O + ITP → H+ + IMP + Diphosphate in the cytosol. Nucleoside triphosphate pyrophosphorylase (itp) (EC 3.6.1.8), encoded by WP_036194300.1.
- H2O + IMP → Inosine + Phosphate in the cytosol. 5'-nucleotidase (IMP) (EC 3.1.3.5), encoded by WP_036192762.1.
- H2O + Inosine → Hypoxanthine + D-Ribose in the cytosol. Inosine hydrolase (EC 3.2.2.8), encoded by WP_036194287.1.
- Hypoxanthine + 5-Phospho-alpha-D-ribose 1-diphosphate → IMP + Diphosphate in the cytosol. Hypoxanthine phosphoribosyltransferase (Hypoxanthine) (EC 2.4.2.8), encoded by WP_036192658.1.
- Deoxyinosine + Phosphate ⇌ 2-Deoxy-D-ribose 1-phosphate + Hypoxanthine in the cytosol. Purine-nucleoside phosphorylase (Deoxyinosine) (EC 2.4.2.4), no gene assigned.
- Deoxyuridine + Phosphate ⇌ 2-Deoxy-D-ribose 1-phosphate + Uracil in the cytosol. Deoxyuridine phosphorylase (EC 2.4.2.4), encoded by WP_036196086.1.
- Deoxyadenosine + Phosphate ⇌ 2-Deoxy-D-ribose 1-phosphate + Adenine in the cytosol. Purine-nucleoside phosphorylase (Deoxyadenosine) (EC 2.4.2.1), no gene assigned.
- Deoxyguanosine + Phosphate ⇌ 2-Deoxy-D-ribose 1-phosphate + Guanine in the cytosol. Purine-nucleoside phosphorylase (Deoxyguanosine) (EC 2.4.2.4), no gene assigned.
- Phosphate + Thymidine ⇌ 2-Deoxy-D-ribose 1-phosphate + Thymine in the cytosol. Thymidine phosphorylase (EC 2.4.2.4), encoded by WP_036196086.1.
- Guanine + H+ + H2O → Ammonium + Xanthine in the cytosol. Guanine deaminase (EC 3.5.4.3), encoded by WP_084105304.1.
- Guanine + 5-Phospho-alpha-D-ribose 1-diphosphate → GMP + Diphosphate in the cytosol. Guanine phosphoribosyltransferase (EC 2.4.2.8), encoded by WP_036192658.1.
- ATP + GMP ⇌ ADP + GDP in the cytosol. Guanylate kinase (GMP:ATP) (EC 2.7.4.8), encoded by WP_036194402.1.
- GMP + H2O → Guanosine + Phosphate in the cytosol. 5'-nucleotidase (GMP) (EC 3.1.3.5), encoded by WP_036192762.1.
- Guanosine + Phosphate ⇌ Guanine + Alpha-D-Ribose 1-phosphate in the cytosol. Purine-nucleoside phosphorylase (Guanosine) (EC 2.4.2.15), no gene assigned.
- 5-Phospho-alpha-D-ribose 1-diphosphate + Uracil → Diphosphate + UMP in the cytosol. Uracil phosphoribosyltransferase (EC 2.4.2.9), encoded by WP_036192806.1.
- H2O + UMP → Phosphate + Uridine in the cytosol. 5'-nucleotidase (UMP) (EC 3.1.3.5), encoded by WP_036191662.1 or WP_036192762.1.
- ATP + UMP ⇌ ADP + UDP in the cytosol. UMP kinase (EC 2.7.4.4), encoded by WP_036192620.1 or WP_052103611.1.
- Cytosine + H+ + H2O → Ammonium + Uracil in the cytosol. Cytosine deaminase (EC 3.5.4.1), encoded by WP_036191622.1 or WP_052103599.1.
- ATP + CMP ⇌ ADP + CDP in the cytosol. Cytidylate kinase (CMP) (EC 2.7.4.25), encoded by WP_052103611.1.
- ATP + CDP ⇌ ADP + CTP in the cytosol. Nucleoside-diphosphate kinase (ATP:CDP) (EC 2.7.4.6), encoded by WP_036193738.1.
- CTP + H2O → CDP + H+ + Phosphate in the cytosol. Nucleoside-triphosphatase (CTP) (EC 3.6.1.5), encoded by WP_084105713.1.
- CDP + Reduced thioredoxin → DCDP + H2O + Oxidized thioredoxin in the cytosol. Ribonucleoside-diphosphate reductase (CDP) (EC 1.17.4.1), encoded by WP_036191507.1 or WP_084105259.1 or (WP_036194237.1 and WP_084105654.1).
- ATP + DCMP ⇌ ADP + DCDP in the cytosol. Cytidylate kinase (dCMP) (EC 2.7.4.25), encoded by WP_052103611.1.
- ATP + DCDP ⇌ ADP + DCTP in the cytosol. Nucleoside-diphosphate kinase (ATP:dCDP) (EC 2.7.4.6), encoded by WP_036193738.1.
- DCTP + H+ + H2O → DUTP + Ammonium in the cytosol. DCTP deaminase (EC 3.5.4.13), encoded by WP_036193141.1.
- DUTP + H2O → DUMP + H+ + Diphosphate in the cytosol. DUTP diphosphatase (EC 3.6.1.23), encoded by WP_036194424.1.
- DUMP + H2O → Deoxyuridine + Phosphate in the cytosol. 5'-nucleotidase (dUMP) (EC 3.1.3.89), encoded by WP_036191662.1 or WP_036192762.1.
- ATP + Deoxyuridine → ADP + DUMP + H+ in the cytosol. Deoxyuridine kinase (ATP:Deoxyuridine) (EC 2.7.1.21), encoded by WP_036191421.1.
- DUMP + 5,10-Methylenetetrahydrofolate → 7,8-Dihydrofolate + DTMP in the cytosol. Thymidylate synthase (EC 2.1.1.45), encoded by WP_036195878.1 or WP_036195982.1.
- ATP + DTMP ⇌ ADP + DTDP in the cytosol. DTMP kinase (EC 2.7.4.9), encoded by WP_036192671.1.
- ATP + DTDP ⇌ ADP + DTTP in the cytosol. Nucleoside-diphosphate kinase (ATP:dTDP) (EC 2.7.4.6), encoded by WP_036193738.1.
- DTTP + H2O → DTMP + H+ + Diphosphate in the cytosol. Nucleoside triphosphate pyrophosphorylase (dttp) (EC 3.6.1.19), encoded by WP_052104135.1.
- DTMP + H2O → Phosphate + Thymidine in the cytosol. 5'-nucleotidase (dTMP) (EC 3.1.3.89), encoded by WP_036191662.1 or WP_036192762.1.
- ATP + Thymidine → ADP + DTMP + H+ in the cytosol. Thymidine kinase (ATP:thymidine) (EC 2.7.1.21), encoded by WP_036191421.1.
- ATP + DUMP ⇌ ADP + DUDP in the cytosol. Uridylate kinase (dUMP) (EC 2.7.4.9), encoded by WP_036192620.1.
- ATP + DUDP ⇌ ADP + DUTP in the cytosol. Nucleoside-diphosphate kinase (ATP:dUDP) (EC 2.7.4.6), encoded by WP_036193738.1.
- DCTP + H2O → DCMP + H+ + Diphosphate in the cytosol. Nucleoside triphosphate pyrophosphorylase (dctp) (EC 3.6.1.65), encoded by WP_036191987.1 or WP_052104135.1.
- DCMP + H2O → Deoxycytidine + Phosphate in the cytosol. 5'-nucleotidase (dCMP) (EC 3.1.3.89), encoded by WP_036192762.1.
- CTP + H2O → CMP + H+ + Diphosphate in the cytosol. Nucleoside triphosphate pyrophosphorylase (ctp) (EC 3.6.1.8), encoded by WP_036191987.1 or WP_052104135.1.
- 2 GTP → 2 Diphosphate + Cyclic diguanosine monophosphate in the cytosol. Diguanylate cyclase, encoded by WP_036191712.1 or WP_036191968.1 or WP_036192647.1 or WP_036195511.1 or WP_052103492.1 or WP_084105281.1 or WP_084105416.1 or WP_084105496.1 or WP_084105626.1 or WP_084105636.1 or WP_084105663.1.
- GTP + H+ + H2O → Ammonium + XTP in the cytosol. GTP amine hydrolysis (spontaneous), spontaneous (no gene).
- H2O + XTP → H+ + Diphosphate + Xanthosine 5'-phosphate in the cytosol. Nucleoside triphosphate pyrophosphorylase (xtp) (EC 3.6.1.66), encoded by WP_036194300.1.
- H2O + Xanthosine 5'-phosphate → Phosphate + Xanthosine in the cytosol. 5'-nucleotidase (XMP) (EC 3.1.3.5), encoded by WP_036192762.1.
- H2O + Xanthosine → D-Ribose + Xanthine in the cytosol. Xanthosine hydrolase (EC 3.2.2.1), encoded by WP_036194287.1.
- H2O + 5-Phosphoguanylyl(3->5)guanosine → 2 GMP + H+ in the cytosol. Linear diguanylate phosphodiesterase, no gene assigned.
- ATP + GDP ⇌ ADP + GTP in the cytosol. Nucleoside-diphosphate kinase (ATP:GDP) (EC 2.7.4.6), encoded by WP_036193738.1.
- ATP + UDP ⇌ ADP + UTP in the cytosol. Nucleoside-diphosphate kinase (ATP:UDP) (EC 2.7.4.6), encoded by WP_036193738.1.
- H2O + UTP → H+ + Diphosphate + UMP in the cytosol. Nucleoside triphosphate pyrophosphorylase (utp) (EC 3.6.1.8), encoded by WP_052104135.1.
- ATP + H+ + Nicotinate D-ribonucleotide ⇌ Deamino-NAD+ + Diphosphate in the cytosol. Nicotinate-nucleotide adenylyltransferase (EC 2.7.7.18), encoded by WP_052103383.1.
- CMP + H2O → Cytidine + Phosphate in the cytosol. 5'-nucleotidase (CMP) (EC 3.1.3.91), encoded by WP_036192762.1.
- AMP + H2O → Adenosine + Phosphate in the cytosol. 5'-nucleotidase (AMP) (EC 3.1.3.5), encoded by WP_036192762.1.
- Adenosine + ATP → ADP + AMP + H+ in the cytosol. Adenosine kinase (EC 2.7.1.74), encoded by WP_036191628.1 or WP_036195733.1.
- GTP + H2O → GDP + H+ + Phosphate in the cytosol. Nucleoside-triphosphatase (GTP) (EC 3.6.5.6), encoded by WP_084105713.1.
- GTP + H2O → GMP + H+ + Diphosphate in the cytosol. Nucleoside triphosphate pyrophosphorylase (gtp) (EC 3.6.1.8), encoded by WP_036191987.1 or WP_052104135.1.
- ATP + H2O → AMP + H+ + Diphosphate in the cytosol. Nucleoside triphosphate pyrophosphorylase (atp) (EC 3.6.1.8), encoded by WP_052104135.1.
- ADP + Reduced thioredoxin → DADP + H2O + Oxidized thioredoxin in the cytosol. Ribonucleoside-diphosphate reductase (ADP) (EC 1.17.4.1), encoded by WP_036191507.1 or WP_084105259.1 or (WP_036194237.1 and WP_084105654.1).
- ATP + DAMP ⇌ ADP + DADP in the cytosol. Deoxyadenylate kinase (EC 2.7.4.3), encoded by WP_036194880.1 or WP_036195733.1.
- ATP + DADP ⇌ ADP + DATP in the cytosol. Nucleoside-diphosphate kinase (ATP:dADP) (EC 2.7.4.6), encoded by WP_036193738.1.
- DATP + H+ + H2O → DITP + Ammonium in the cytosol. DATP amine hydrolysis (spontaneous), spontaneous (no gene).
- DITP + H2O → DIMP + H+ + Diphosphate in the cytosol. Nucleoside triphosphate pyrophosphorylase (ditp) (EC 3.6.1.66), encoded by WP_036194300.1.
- DIMP + H2O → Deoxyinosine + Phosphate in the cytosol. 5'-nucleotidase (dIMP), encoded by WP_036192762.1.
- DATP + H2O → DAMP + H+ + Diphosphate in the cytosol. Nucleoside triphosphate pyrophosphorylase (datp) (EC 3.6.1.19), encoded by WP_052104135.1.
- DAMP + H2O → Deoxyadenosine + Phosphate in the cytosol. 5'-nucleotidase (dAMP) (EC 3.1.3.89), encoded by WP_036192762.1.
- GDP + Reduced thioredoxin → DGDP + H2O + Oxidized thioredoxin in the cytosol. Ribonucleoside-diphosphate reductase (GDP) (EC 1.17.4.1), encoded by WP_036191507.1 or WP_084105259.1 or (WP_036194237.1 and WP_084105654.1).
- ATP + DGMP ⇌ ADP + DGDP in the cytosol. Deoxyguanylate kinase (dGMP:ATP) (EC 2.7.4.8), encoded by WP_036194402.1.
- ATP + DGDP ⇌ ADP + DGTP in the cytosol. Nucleoside-diphosphate kinase (ATP:dGDP) (EC 2.7.4.6), encoded by WP_036193738.1.
- DGTP + H2O → DGMP + H+ + Diphosphate in the cytosol. Nucleoside triphosphate pyrophosphorylase (dgtp) (EC 3.6.1.19), encoded by WP_036191987.1 or WP_052104135.1.
- DGMP + H2O → Deoxyguanosine + Phosphate in the cytosol. 5'-nucleotidase (dGMP) (EC 3.1.3.89), encoded by WP_036192762.1.
- Reduced thioredoxin + UDP → DUDP + H2O + Oxidized thioredoxin in the cytosol. Ribonucleoside-diphosphate reductase (UDP) (EC 1.17.4.1), encoded by WP_036191507.1 or WP_084105259.1 or (WP_036194237.1 and WP_084105654.1).

Genes: WP_036195733.1, WP_036191628.1, WP_036195958.1, WP_084105484.1, WP_036191622.1, WP_052103599.1, WP_052103611.1, WP_036194880.1, WP_036193141.1, WP_036194402.1, WP_036191712.1, WP_036191968.1, WP_036192647.1, WP_036195511.1, WP_052103492.1, WP_084105281.1, WP_084105416.1, WP_084105496.1, WP_084105626.1, WP_084105636.1, WP_084105663.1, WP_036192671.1, WP_036191421.1, WP_036196086.1, WP_036194424.1, WP_084105304.1, WP_036192658.1, WP_036194287.1, WP_036193738.1, WP_052103383.1, WP_036191662.1, WP_036192762.1, WP_084105713.1, WP_036191987.1, WP_052104135.1, WP_036194300.1, WP_036194612.1, WP_036194616.1, WP_036191507.1, WP_084105259.1, WP_036194237.1, WP_084105654.1, WP_036195878.1, WP_036195982.1, WP_036192620.1, WP_036192806.1